Pathway: O-Antigen nucleotide sugar biosynthesis - Lactobacillus xylocopicola
KEGG pathway lxo00541
Organism: Lactobacillus xylocopicola (Prokaryotes > Bacteria > Bacilli > Lactobacillus)
Projected from a reference pathway through KEGG orthologs, so not all of it need apply to this organism.
Class: Metabolism > Glycan biosynthesis and metabolism

Reactions
- UDP-N-acetyl-alpha-D-glucosamine <=> UDP-N-acetyl-D-mannosamine (R00420, EC 5.1.3.14). Catalysed by UDP-N-acetylglucosamine 2-epimerase (non-hydrolysing): KIM322_04520.
- D-Glucose 1-phosphate <=> UDP-glucose. UTP + D-Glucose 1-phosphate <=> Diphosphate + UDP-glucose (R00289, EC 2.7.7.9). Catalysed by UTP--glucose-1-phosphate uridylyltransferase: KIM322_04570.
- N-Acetyl-alpha-D-glucosamine 1-phosphate => UDP-N-acetyl-alpha-D-glucosamine. UTP + N-Acetyl-alpha-D-glucosamine 1-phosphate <=> Diphosphate + UDP-N-acetyl-alpha-D-glucosamine (R00416, EC 2.7.7.23). Catalysed by bifunctional UDP-N-acetylglucosamine pyrophosphorylase / glucosamine-1-phosphate N-acetyltransferase: glmU (KIM322_12640).

Other genes on the map
- galE (KIM322_02840): UDP-glucose 4-epimerase GalE [K01784; EC 5.1.3.2]
- KIM322_05860: mannose-6-phosphate isomerase, class I [K01809; EC 5.3.1.8]
